# Vancomycin resistance - Photorhabdus luminescens
KEGG pathway plui01502
Organism: Photorhabdus luminescens (Prokaryotes > Bacteria > Enterobacteria > Photorhabdus)
The steps and any description are KEGG's general ones. This genome's genes are matched to them by orthology.
Class: Human Diseases > Drug resistance: antimicrobial

Vancomycin (VCM) is a glycopeptide antibiotic agent that inhibits the synthesis of peptidolgycan in the production of bacterial cell walls. It is active in most Gram-positive bacteria and acts by binding to the D-Ala-D-Ala C-terminus of pentapeptide, thus blocking the addition of subunits to the peptidoglycan backbone. The resistance to VCM was first described among enterococci in the late 1980s in Europe. Subsequently, vancomycin-resistant enteococci (VRE) have been observed in many countries. The genes encoding resistance are carried on plasmids that can tranfer themselves from cell to cell and on tranponsons that can jump from plamids to the chromosome. Up to now, at least six resistance operon types are characterized, namely VanA, VanB, VanC, VanD, VanE and VanG. The VanA and VanB operons are detected on plasmids or in the chromosome, whereas the rest are found in the chromosome. In addition, Streptomyces, which is non-pathogenic, non-glycopeptide-producing actinomycete, also shows high-level resistance to VCM. In Streptomyces, novel genes (vanK and vanJ) are characterized with no counterparts found in the resistance clusters of pathogenic bacteria. The expression of vancomycin resistance pathway is induced by the VanS-VanR two component system, and D-Ala-D-Lac or D-Ala-D-Ser dipsipeptides are formed in place of D-Ala-D-Ala dipeptide. Thus, VCM cannot bind to pentadepsipeptide[D-Lac] or pentadepsipeptide[D-Ser]. The D-Ala-D-Lac variation shows high levels of resistance to VCM, especially in VanA type, wheras the D-Ala-D-Ser variation shows low levels of resistance. The modified pepidoglycan can interact with cross-linking enzymes (PBPs), thus cell wall is successfully formed.

## Genes
- ddl (CE143_18435): D-alanine--D-alanine ligase [K01921; EC 6.3.2.4]
- alr (CE143_12995): alanine racemase [K01775; EC 5.1.1.1]
- alr (CE143_02585): alanine racemase [K01775; EC 5.1.1.1]
- CE143_18465: UDP-N-acetylmuramoyl-tripeptide--D-alanyl-D-alanine ligase [K01929; EC 6.3.2.10]
- CE143_18460: phospho-N-acetylmuramoyl-pentapeptide-transferase [K01000; EC 2.7.8.13]
- murG (CE143_18445): undecaprenyldiphospho-muramoylpentapeptide beta-N-acetylglucosaminyltransferase [K02563; EC 2.4.1.227]
